Organism: Ferrimonas lipolytica. Proteins placed by automatic annotation (unreviewed entries).

Sub-pathway: L-glutamate 5-semialdehyde from L-glutamate
Step 1 of 2: glutamate 5-kinase (EC 2.7.2.11). Genes: proB (HER31_11310, A0A6H1UF19)
  L-glutamate + ATP = L-glutamyl 5-phosphate + ADP [RHEA:14877]
Step 2 of 2: glutamate-5-semialdehyde dehydrogenase (EC 1.2.1.41). Genes: proA (HER31_11305, A0A6H1UE81)
  L-glutamate 5-semialdehyde + phosphate + NADP(+) = L-glutamyl 5-phosphate + NADPH + H(+) [RHEA:19541]

Sub-pathway: L-proline from L-glutamate 5-semialdehyde
Step 1 of 1: pyrroline-5-carboxylate reductase (EC 1.5.1.2). Genes: proC (HER31_01695, A0A6H1UBI2)
  L-proline + NAD(+) = (S)-1-pyrroline-5-carboxylate + NADH + 2 H(+) [RHEA:14105]
  L-proline + NADP(+) = (S)-1-pyrroline-5-carboxylate + NADPH + 2 H(+) [RHEA:14109]

Pathway: L-proline biosynthesis (amino-acid biosynthesis) in Ferrimonas lipolytica.
